CoA synthesis in Ictalurus punctatus
Subsystem of 7998 (GEMsforTrophicLevels), a genome-scale metabolic model of Ictalurus punctatus. It holds 4 reactions and 2 genes.

- ATP + pantothenate => ADP + H+ + D-4-phosphopantothenate in the mitochondria. Pantothenate Kinase, Mitochondrial (EC 2.7.1.33), encoded by ENSIPUG00000006113. PMID 11479594, 11923312, 12554685.
- H2O + dephospho-CoA => AMP + 2 H+ + phosphopantetheine in the extracellular. Pyrophasphatase (Dephospho Coenzyme A, Extracellular) (EC 3.6.1.9), no gene assigned.
- H2O + phosphopantetheine => Pi + pantetheine in the extracellular. Phosphatase, Extracellular (EC 3.1.3.-), no gene assigned.
- ATP + cysteine + D-4-phosphopantothenate => (R)-4-phosphopantothenoyl-cysteine + AMP + H+ + PPi in the cytosol. Phosphopantothenate-Cysteine Ligase (EC 3.1.3.4), encoded by ENSIPUG00000014595.